KEGG_METHYLTRANSFERASE-LIKE_PROTEIN_6
Populus trichocarpa, PlantGSEA

methyltransferase-like protein 6

Genes (2):
- Potri.001G195300
- Potri.001G331900
